Organism: Saccharopolyspora spinosa. Proteins placed by automatic annotation (unreviewed entries).

Sub-pathway: carbamoyl phosphate from L-arginine
Step 1 of 2: arginine deiminase (EC 3.5.3.6). Genes: arcA (A8926_1114, A0A2N3XSB3)
  L-arginine + H2O = L-citrulline + NH4(+) [RHEA:19597]

Pathway: L-arginine degradation via ADI pathway (amino-acid degradation) in Saccharopolyspora spinosa.
